# Folate transport and metabolism - Nocardioides panacis
KEGG pathway nps04981
Organism: Nocardioides panacis (Prokaryotes > Bacteria > Actinomycetota > Nocardioides)
Genes are placed on KEGG's reference pathway by orthology. The organism may not use every step.
Class: Organismal Systems > Digestive system

## Genes
- KRR39_00165: 5-formyltetrahydrofolate cyclo-ligase [K01934; EC 6.3.3.2]
- KRR39_04960: dihydrofolate reductase [K00287; EC 1.5.1.3]
- KRR39_06105: glycine hydroxymethyltransferase [K00600; EC 2.1.2.1]
- KRR39_04955: thymidylate synthase [K00560; EC 2.1.1.45]
- mmuM (KRR39_16325): homocysteine S-methyltransferase [K00547; EC 2.1.1.10]
- metH (KRR39_08475): methionine synthase [K00548; EC 2.1.1.13]
- KRR39_11665: dihydropteroate synthase [K00548; EC 2.1.1.13]
